A KEGG organism pathway
Organism: Marinibacterium sp. SX1 (Prokaryotes > Bacteria > Alphaproteobacteria > Marinibacterium)
Genes are placed on KEGG's reference pathway by orthology. The organism may not use every step.
Only part of this genome's gene assignments is listed here.

[Reactions]
Chorismate => Anthranilate. Chorismate + L-Glutamine <=> Anthranilate + Pyruvate + L-Glutamate (R00986, EC 4.1.3.27). Catalysed by anthranilate synthase component I: trpE (ACK3BB_15135).

The pathway described above: Phenazine biosynthesis - Marinibacterium sp. SX1
KEGG pathway masx00405
Class: Metabolism > Biosynthesis of other secondary metabolites
